Organism: Secale cereale
Source: MapMan bin assignment (PLAZA 5.0)

Genes assigned to this bin (1):
- GWHGASIY027424

MapMan bin: Protein homeostasis > ubiquitin-proteasome system > ubiquitin-fold protein conjugation > RUB/NEDD8 conjugation (neddylation) > RUB activating E1 heterodimer > small component AXR1/AXL
Identifier: 19.2.2.3.2.2
Parent bin: Protein homeostasis > ubiquitin-proteasome system > ubiquitin-fold protein conjugation > RUB/NEDD8 conjugation (neddylation) > RUB activating E1 heterodimer
